# Protein biosynthesis > ribosome biogenesis > large ribosomal subunit (LSU) > LSU proteome > component RPL22

Organism: Solanum tuberosum
Source: MapMan bin assignment (PLAZA 5.0)

Genes assigned to this bin (3):
- LOC102582943 (60S ribosomal protein L22-3)
- LOC102600083 (60S ribosomal protein L22-3-like)
- LOC102600412 (60S ribosomal protein L22-3-like)

Identifier: 17.1.2.1.22
Parent bin: Protein biosynthesis > ribosome biogenesis > large ribosomal subunit (LSU) > LSU proteome
